GDP-L-fucose biosynthesis via de novo pathway in Macaca nemestrina

Class: Nucleotide-sugar biosynthesis. Proteins placed by automatic annotation (unreviewed entries).

Sub-pathway: GDP-L-fucose from GDP-alpha-D-mannose
Step 1 of 2: GDP-mannose 4,6-dehydratase (EC 4.2.1.47). Genes: ENSMNEG00000035111.1 (A0A2K6CH46)
  GDP-alpha-D-mannose = GDP-4-dehydro-alpha-D-rhamnose + H2O [RHEA:23820]

Not placed at a step:
Other members. Genes: ENSMNEG00000036917.1 (A0A2K6CTU3)
